A KEGG organism pathway
Organism: Colletotrichum higginsianum (Eukaryotes > Fungi > Ascomycetes > Sordariomycetes)
The steps and any description are KEGG's general ones. This genome's genes are matched to them by orthology.
Only part of this genome's gene assignments is listed here.

## Genes
* CH63R_04312: DNA helicase [K02209; EC 5.6.2.3]
* CH63R_00414: DNA replication licensing factor MCM7 [K02210; EC 5.6.2.3]
* CH63R_00765: MCM2/3/5 family protein [K02212; EC 5.6.2.3]
* CH63R_05995: Serine threonine protein [K02216; EC 2.7.11.1]
* CH63R_04436: DNA polymerase [K02327; EC 2.7.7.7]
* CH63R_04028: DNA polymerase alpha/epsilon subunit B [K02328]
* CH63R_09388: DNA helicase [K02540; EC 5.6.2.3]
* CH63R_04508: DNA helicase [K02541; EC 5.6.2.3]
* CH63R_04940: DNA helicase [K02542; EC 5.6.2.3]
* CH63R_05859: Repair protein Rad1/Rec1/Rad17 [K02830; EC 3.1.11.2]
* CH63R_02884: DNA topoisomerase [K03165; EC 5.6.2.1]
* CH63R_04947: DNA polymerase subunit Cdc27 [K03504]
* CH63R_08238: UvrD/REP helicase [K03657; EC 5.6.2.4]
* CH63R_11810: DNA repair protein rhp51 [K04482]
* CH63R_02405: Phosphatidylinositol 3 [K04728; EC 2.7.11.1]
* CH63R_07584: Phosphatidylinositol 3 [K06640; EC 2.7.11.1]
* CH63R_00781: Serine threonine-protein kinase chk2 [K06641; EC 2.7.11.1]
* CH63R_04994: DNA mismatch repair protein MutL [K08734]
* CH63R_06370: MutS domain V [K08737]
* CH63R_07602: Ubiquitin-conjugating enzyme E2 35 [K10580; EC 2.3.2.23]
* CH63R_04948: DNA repair protein rad18 [K10627; EC 2.3.2.27]
* CH63R_06634: Replication factor A protein 3 [K10740]
* CH63R_14082: DNA replication factor Dna2 [K10742; EC 5.6.2.3, 3.1.-.-]
* CH63R_02683: DNA ligase [K10747; EC 6.5.1.1, 6.5.1.6, 6.5.1.7]
* CH63R_10933: DNA repair protein [K10865]
* CH63R_00037: DSS1\/SEM1 family protein [K10881]
* CH63R_00632: RecQ family ATP-dependent DNA helicase [K10901; EC 5.6.2.4]
* CH63R_12279: hypothetical protein [K10901; EC 5.6.2.4]
* CH63R_02004: DNA repair protein rad9 [K10994; EC 3.1.11.2]
* CH63R_12213: Histone H1 [K11275]
* CH63R_00951: Type III restriction enzyme [K14635; EC 5.6.2.4]
* CH63R_02380: ATP-dependent DNA helicase PIF1 [K15255; EC 5.6.2.3]
* CH63R_03946: ATP-dependent DNA helicase PIF1 [K15255; EC 5.6.2.3]
* CH63R_11892: ATPase [K22766; EC 5.6.2.-]
* CH63R_04663: RING-like domain-containing protein [K22817; EC 2.3.2.27]

This pathway is Homologous recombination - Colletotrichum higginsianum.
KEGG pathway chig03440
Class: Genetic Information Processing > Replication and repair

Homologous recombination (HR) is essential for the accurate repair of DNA double-strand breaks (DSBs), potentially lethal lesions. HR takes place in the late S-G2 phase of the cell cycle and involves the generation of a single-stranded region of DNA, followed by strand invasion, formation of a Holliday junction, DNA synthesis using the intact strand as a template, branch migration and resolution. It is investigated that RecA/Rad51 family proteins play a central role. The breast cancer susceptibility protein Brca2 and the RecQ helicase BLM (Bloom syndrome mutated) are tumor suppressors that maintain genome integrity, at least in part, through HR.
